Other glycan degradation - Treponema vincentii
KEGG pathway trz00511
Organism: Treponema vincentii (Prokaryotes > Bacteria > Spirochaetota > Treponema)
Genes are placed on KEGG's reference pathway by orthology. The organism may not use every step.
Class: Metabolism > Glycan biosynthesis and metabolism

Genes
GWP43_06145: hypothetical protein [K01186; EC 3.2.1.18]
GWP43_08335: glycoside hydrolase family 2 protein [K01190; EC 3.2.1.23]
GWP43_11415: DUF4981 domain-containing protein [K12111; EC 3.2.1.23]
GWP43_02480: beta-N-acetylhexosaminidase [K12373; EC 3.2.1.52]
GWP43_02410: alpha-L-fucosidase [K01206; EC 3.2.1.51]
